Pathway: Novobiocin biosynthesis - Bradyrhizobium betae
KEGG pathway bbet00401
Organism: Bradyrhizobium betae (Prokaryotes > Bacteria > Alphaproteobacteria > Bradyrhizobium)
Genes are placed on KEGG's reference pathway by orthology. The organism may not use every step.
Class: Metabolism > Biosynthesis of other secondary metabolites

Reactions
L-Tyrosine <=> 3-(4-Hydroxyphenyl)pyruvate. L-Tyrosine + 2-Oxoglutarate <=> 3-(4-Hydroxyphenyl)pyruvate + L-Glutamate (R00734, EC 2.6.1.1, 2.6.1.9). Catalysed by aspartate aminotransferase: F8237_09730, F8237_22650; histidinol-phosphate aminotransferase: F8237_11335, F8237_25225.
Prephenate => 3-(4-Hydroxyphenyl)pyruvate. Prephenate + NAD+ <=> 3-(4-Hydroxyphenyl)pyruvate + CO2 + NADH + H+ (R01728, EC 1.3.1.12). Catalysed by cyclohexadieny/prephenate dehydrogenase: F8237_11340.
